Glutathione redox reactions II

Organism: Oryza rufipogon
Source: Plant Reactome R-ORU-1119298

Inferred computationally, by protein orthology, from the curated rice pathway; names of forms and residue numbers follow that pathway's proteins.

Parent pathway: Cofactor biosyntheses

Steps:

1. Glutathione-disulfide reductase
GSSG + NADPH + H+ → 2 GSH + NADP+
Location: cytosol
Catalysed by: Glutathione-disulfide reductase., glutathione-disulfide reductase (NADPH) activity (EC 1.8.1.7)
Where:
  GSSG = glutathione disulfide(2-)
  GSH = glutathionate(1-)
  Glutathione-disulfide reductase. = any of ORUFI02G38460, ORUFI03G04410
Follows, from another pathway: glutathione peroxidase (in Glutathione redox reactions I)
Leads on, in another pathway, to: glutathione peroxidase (in Glutathione redox reactions I)

Genes (2): ORUFI02G38460, ORUFI03G04410